Methylglyoxal degradation in Lasiodiplodia theobromae

Class: Secondary metabolite metabolism. Proteins placed by automatic annotation (unreviewed entries).

Sub-pathway: (R)-lactate from methylglyoxal
Step 2 of 2: hydroxyacylglutathione hydrolase (EC 3.1.2.6). Genes: SPAC824.07 (DBV05_g373, A0A5N5DVD3)
  an S-(2-hydroxyacyl)glutathione + H2O = a 2-hydroxy carboxylate + glutathione + H(+) [RHEA:21864]

Not placed at a step:
Other members. Genes: GLO1 (DBV05_g6557, A0A5N5DAJ5)
